Glycogen biosynthesis in Mycobacterium ulcerans Agy99

Class: Glycan biosynthesis. Proteins placed by automatic annotation (unreviewed entries).

Member: starch synthase (maltosyl-transferring) (EC 2.4.99.16). Genes: glgE (MUL_3935, A0PUI5)
  alpha-maltose 1-phosphate + [(1->4)-alpha-D-glucosyl](n) = [(1->4)-alpha-D-glucosyl](n+2) + phosphate [RHEA:42692]
